Organism: Brenneria goodwinii. Proteins placed by automatic annotation (unreviewed entries).

Sub-pathway: ppGpp from GDP
Step 1 of 1: guanosine-3',5'-bis(diphosphate) 3'-diphosphatase (EC 3.1.7.2). Genes: BN1221_01457 (A0A0G4JT19)
  guanosine 3',5'-bis(diphosphate) + H2O = GDP + diphosphate + H(+) [RHEA:14253]

Sub-pathway: ppGpp from GTP
Step 2 of 2: guanosine-5'-triphosphate,3'-diphosphate diphosphatase (EC 3.6.1.40). Genes: gppA (BN1221_01883c, A0A0G4JU75)
  guanosine 3'-diphosphate 5'-triphosphate + H2O = guanosine 3',5'-bis(diphosphate) + phosphate + H(+) [RHEA:13073]

Pathway: ppGpp biosynthesis (purine metabolism) in Brenneria goodwinii.
